A KEGG organism pathway
Organism: Aquirhabdus parva (Prokaryotes > Bacteria > other Gammaproteobacteria > Aquirhabdus)
Derived from the reference map by orthology, which does not show that the pathway is active here.

Reactions:
- 4-Hydroxy-2-oxopentanoate => Acetaldehyde + Pyruvate. Acetaldehyde + Pyruvate <=> 4-Hydroxy-2-oxopentanoate (R00750, EC 4.1.3.39). Catalysed by 4-hydroxy 2-oxovalerate aldolase: HYN46_10295.
- 2-Hydroxymuconate <=> gamma-Oxalocrotonate (R03966, EC 5.3.2.6). Catalysed by 4-oxalocrotonate tautomerase: HYN46_13810.
- 3-Oxoadipyl-CoA => Succinyl-CoA + Acetyl-CoA. Succinyl-CoA + Acetyl-CoA <=> CoA + 3-Oxoadipyl-CoA (R00829, EC 2.3.1.16). Catalysed by acetyl-CoA acyltransferase: HYN46_15565, HYN46_16430.
- 2-Carboxy-2,5-dihydro-5-oxofuran-2-acetate <=> 2-Oxo-2,3-dihydrofuran-5-acetate. 2-Carboxy-2,5-dihydro-5-oxofuran-2-acetate <=> 2-Oxo-2,3-dihydrofuran-5-acetate + CO2 (R03470, EC 4.1.1.44). Catalysed by 4-carboxymuconolactone decarboxylase: HYN46_00120.
- 3-Hydroxypimeloyl-CoA => 3-Oxopimeloyl-CoA. 3-Hydroxypimeloyl-CoA + NAD+ <=> 3-Oxopimeloyl-CoA + NADH + H+ (R05305, EC 1.1.1.35). Catalysed by 3-hydroxyacyl-CoA dehydrogenase / enoyl-CoA hydratase / 3-hydroxybutyryl-CoA epimerase: HYN46_08670; 3-hydroxyacyl-CoA dehydrogenase / enoyl-CoA hydratase / 3-hydroxybutyryl-CoA epimerase / enoyl-CoA isomerase: HYN46_16435.
- 3-Oxopimeloyl-CoA => Glutaryl-CoA. 3-Oxopimeloyl-CoA + CoA <=> Glutaryl-CoA + Acetyl-CoA (R05586, EC 2.3.1.16). Catalysed by acetyl-CoA acyltransferase: HYN46_15565, HYN46_16430.
- Crotonoyl-CoA => (S)-3-Hydroxybutanoyl-CoA. (S)-3-Hydroxybutanoyl-CoA <=> Crotonoyl-CoA + H2O (R03026, EC 4.2.1.17). Catalysed by 3-hydroxyacyl-CoA dehydrogenase / enoyl-CoA hydratase / 3-hydroxybutyryl-CoA epimerase: HYN46_08670; 3-hydroxyacyl-CoA dehydrogenase / enoyl-CoA hydratase / 3-hydroxybutyryl-CoA epimerase / enoyl-CoA isomerase: HYN46_16435.
- Acetoacetyl-CoA => Acetyl-CoA. 2 Acetyl-CoA <=> CoA + Acetoacetyl-CoA (R00238, EC 2.3.1.16, 2.3.1.9). Catalysed by acetyl-CoA C-acetyltransferase: HYN46_13350, HYN46_01625, HYN46_08385, HYN46_08665; acetyl-CoA acyltransferase: HYN46_15565, HYN46_16430.

The pathway described above: Benzoate degradation - Aquirhabdus parva
KEGG pathway mbah00362
Class: Metabolism > Xenobiotics biodegradation and metabolism
